Glutamine biosynthesis in Gemmatimonas aurantiaca T-27

Genome GCF_000010305.1 (Other_Bacteria); 6 of 6 orthologous groups present.

- GdhA, Glutamate dehydrogenase (COG0334; EC 1.4.1.2;EC 1.4.1.4): GAU_RS06600 (WP_012682782.1, 358 aa), GAU_RS08180 (WP_012683083.1, 393 aa)
- GlnA, Glutamine synthetase (COG0174; EC 6.3.1.2): GAU_RS01035 (WP_012681692.1, 455 aa)
- GltB1, Glutamate synthase domain 1 (COG0067; EC 1.4.1.13): GAU_RS15750 (WP_083765702.1, 1537 aa)
- GltB2, Glutamate synthase domain 2 (COG0069; EC 1.4.1.13): GAU_RS15750 (WP_083765702.1, 1537 aa), GAU_RS16115 (WP_015894964.1, 524 aa)
- GltB3, Glutamate synthase domain 3 (COG0070; EC 1.4.1.13): GAU_RS15750 (WP_083765702.1, 1537 aa)
- GltD, NADPH-dependent glutamate synthase small chain (COG0493; EC 1.4.1.13): GAU_RS12260 (WP_015894191.1, 593 aa)
